Organism: Paenibacillus oryzae. Proteins placed by automatic annotation (unreviewed entries).

Sub-pathway: biotin from 7,8-diaminononanoate
Step 2 of 2: biotin synthase (EC 2.8.1.6). Genes: bioB (A7K91_10675, A0A1A5YIY4)
  (4R,5S)-dethiobiotin + (sulfur carrier)-SH + 2 reduced [2Fe-2S]-[ferredoxin] + 2 S-adenosyl-L-methionine = (sulfur carrier)-H + biotin + 2 5'-deoxyadenosine + 2 L-methionine + 2 oxidized [2Fe-2S]-[ferredoxin] [RHEA:22060]

Pathway: biotin biosynthesis (cofactor biosynthesis) in Paenibacillus oryzae.
